Pathway: Lysine degradation - Blastomonas sp. RAC04
KEGG pathway blas00310
Organism: Blastomonas sp. RAC04 (Prokaryotes > Bacteria > Alphaproteobacteria > Blastomonas)
Derived from the reference map by orthology, which does not show that the pathway is active here.
Class: Metabolism > Amino acid metabolism

## Reactions
- 5-Oxopentanoate <=> Glutarate. 5-Oxopentanoate + NAD+ + H2O <=> Glutarate + NADH + H+ (R02401, EC 1.2.1.20). Catalysed by succinate-semialdehyde dehydrogenase / glutarate-semialdehyde dehydrogenase: BSY18_149, BSY18_3494.
- Glutaryl-CoA => Crotonoyl-CoA. Glutaryl-CoA + Electron-transferring flavoprotein <=> Crotonoyl-CoA + Reduced electron-transferring flavoprotein + CO2 (R02488, EC 1.3.8.6). Catalysed by glutaryl-CoA dehydrogenase: BSY18_2013, BSY18_659.
- Crotonoyl-CoA => (S)-3-Hydroxybutanoyl-CoA. (S)-3-Hydroxybutanoyl-CoA <=> Crotonoyl-CoA + H2O (R03026, EC 4.2.1.17). Catalysed by enoyl-CoA hydratase: BSY18_1484; 3-hydroxyacyl-CoA dehydrogenase / enoyl-CoA hydratase / 3-hydroxybutyryl-CoA epimerase: BSY18_2427.
- (S)-3-Hydroxybutanoyl-CoA <=> Acetoacetyl-CoA. (S)-3-Hydroxybutanoyl-CoA + NAD+ <=> Acetoacetyl-CoA + NADH + H+ (R01975, EC 1.1.1.35). Catalysed by 3-hydroxyacyl-CoA dehydrogenase / enoyl-CoA hydratase / 3-hydroxybutyryl-CoA epimerase: BSY18_2427.
- Acetoacetyl-CoA => Acetyl-CoA. 2 Acetyl-CoA <=> CoA + Acetoacetyl-CoA (R00238, EC 2.3.1.9). Catalysed by acetyl-CoA C-acetyltransferase: BSY18_1014, BSY18_1183, BSY18_1650, BSY18_2327, BSY18_2426, BSY18_3597, BSY18_820.
- L-Lysine <=> D-Lysine (R00460, EC 5.1.1.10). Catalysed by amino-acid racemase: BSY18_3265.
- L-2-Aminoadipate 6-semialdehyde <=> L-2-Aminoadipate (R13037). Catalysed by L-aminoadipate-semialdehyde dehydrogenase: BSY18_115.
- [Dihydrolipoyllysine-residue succinyltransferase] S-glutaryldihydrolipoyllysine => Glutaryl-CoA. Glutaryl-CoA + Enzyme N6-(dihydrolipoyl)lysine <=> CoA + [Dihydrolipoyllysine-residue succinyltransferase] S-glutaryldihydrolipoyllysine (R02571, EC 2.3.1.61). Catalysed by 2-oxoglutarate dehydrogenase E2 component (dihydrolipoamide succinyltransferase): sucB (BSY18_1631).
- Enzyme N6-(dihydrolipoyl)lysine => Enzyme N6-(lipoyl)lysine. Enzyme N6-(dihydrolipoyl)lysine + NAD+ <=> Enzyme N6-(lipoyl)lysine + NADH + H+ (R07618, EC 1.8.1.4). Catalysed by dihydrolipoyl dehydrogenase: lpdA (BSY18_1023), BSY18_148, lpdA (BSY18_1632).
- D-Lysine <=> 6-Amino-2-oxohexanoate. D-Lysine + 2-Oxo acid <=> 6-Amino-2-oxohexanoate + D-Amino acid (R02851, EC 2.6.1.21). Catalysed by D-alanine transaminase: BSY18_1940.
- 4-Trimethylammoniobutanal => 4-Trimethylammoniobutanoate. 4-Trimethylammoniobutanal + NAD+ + H2O <=> 4-Trimethylammoniobutanoate + NADH + H+ (R03283, EC 1.2.1.3). Catalysed by aldehyde dehydrogenase (NAD+): BSY18_2500, BSY18_3661, BSY18_760, BSY18_798.
